D-ribose degradation in Alteromonas confluentis

Class: Carbohydrate metabolism. Proteins placed by automatic annotation (unreviewed entries).

Sub-pathway: D-ribose 5-phosphate from beta-D-ribopyranose
Step 2 of 2: ribokinase (EC 2.7.1.15). Genes: rbsK (BFC18_09475, A0A1E7ZD40)
  D-ribose + ATP = D-ribose 5-phosphate + ADP + H(+) [RHEA:13697]
